Pathway: Homologous recombination - Marinobacter salinisoli
KEGG pathway msan03440
Organism: Marinobacter salinisoli (Prokaryotes > Bacteria > other Gammaproteobacteria > Marinobacter)
The steps and any description are KEGG's general ones. This genome's genes are matched to them by orthology.
Class: Genetic Information Processing > Replication and repair

[Genes]
recJ (LPB19_07920): single-stranded-DNA-specific exonuclease RecJ [K07462; EC 3.1.-.-]
ssb (LPB19_06440): single-stranded DNA-binding protein [K03111]
recF (LPB19_03910): DNA replication/repair protein RecF [K03629]
recO (LPB19_08020): DNA repair protein RecO [K03584]
recR (LPB19_10870): recombination protein RecR [K06187]
recA (LPB19_09025): recombinase RecA [K03553]
polA (LPB19_05830): DNA polymerase I [K02335; EC 2.7.7.7]
ruvA (LPB19_10480): Holliday junction branch migration protein RuvA [K03550]
ruvB (LPB19_10485): Holliday junction branch migration DNA helicase RuvB [K03551; EC 5.6.2.4]
ruvC (LPB19_10475): crossover junction endodeoxyribonuclease RuvC [K01159; EC 3.1.21.10]
recG (LPB19_05905): ATP-dependent DNA helicase RecG [K03655; EC 5.6.2.4]
recB (LPB19_03940): exodeoxyribonuclease V subunit beta [K03582; EC 3.1.11.5]
recC (LPB19_03945): exodeoxyribonuclease V subunit gamma [K03583; EC 3.1.11.5]
recD (LPB19_03935): exodeoxyribonuclease V subunit alpha [K03581; EC 3.1.11.5]
dnaE (LPB19_13825): DNA polymerase III subunit alpha [K02337; EC 2.7.7.7]
dnaN (LPB19_03900): DNA polymerase III subunit beta [K02338; EC 2.7.7.7]
dnaX (LPB19_10860): DNA polymerase III subunit gamma/tau [K02343; EC 2.7.7.7]
holA (LPB19_15490): DNA polymerase III subunit delta [K02340; EC 2.7.7.7]
LPB19_11055: DNA polymerase III subunit delta' [K02341; EC 2.7.7.7]
LPB19_04860: 3'-5' exonuclease [K02342; EC 2.7.7.7]
dnaQ (LPB19_11255): DNA polymerase III subunit epsilon [K02342; EC 2.7.7.7]
LPB19_13900: 3'-5' exonuclease [K02342; EC 2.7.7.7]
LPB19_00945: GIY-YIG nuclease family protein [K02342; EC 2.7.7.7]
LPB19_13605: DNA polymerase III subunit chi [K02339; EC 2.7.7.7]
LPB19_06755: primosomal protein N' [K04066; EC 5.6.2.4]
